# Valine, leucine and isoleucine biosynthesis - Streptococcus anginosus SA1
KEGG pathway sans00290
Organism: Streptococcus anginosus SA1 (Prokaryotes > Bacteria > Bacilli > Streptococcus)
The steps and any description are KEGG's general ones. This genome's genes are matched to them by orthology.
Class: Metabolism > Amino acid metabolism

## Reactions
* Pyruvate => (S)-2-Acetolactate. (S)-2-Acetolactate + CO2 <=> 2 Pyruvate (R00226, EC 2.2.1.6). Catalysed by acetolactate synthase I/II/III large subunit: DK43_07095.
* 3-Methyl-2-oxobutanoic acid => L-Valine. L-Valine + 2-Oxoglutarate <=> 3-Methyl-2-oxobutanoic acid + L-Glutamate (R01214, EC 2.6.1.42). Catalysed by branched-chain amino acid aminotransferase: DK43_05365.
* 2-Oxobutanoate => (S)-2-Aceto-2-hydroxybutanoate. Pyruvate + 2-Oxobutanoate <=> (S)-2-Aceto-2-hydroxybutanoate + CO2 (R08648, EC 2.2.1.6). Catalysed by acetolactate synthase I/II/III large subunit: DK43_07095.
* (S)-3-Methyl-2-oxopentanoic acid => L-Isoleucine. L-Isoleucine + 2-Oxoglutarate <=> (S)-3-Methyl-2-oxopentanoic acid + L-Glutamate (R02199, EC 2.6.1.42). Catalysed by branched-chain amino acid aminotransferase: DK43_05365.
* 3-Methyl-2-oxobutanoic acid <=> L-Valine. L-Valine + Pyruvate <=> 3-Methyl-2-oxobutanoic acid + L-Alanine (R01215, EC 2.6.1.66). Catalysed by alanine-synthesizing transaminase: DK43_02360.
* L-Leucine <=> 4-Methyl-2-oxopentanoate. L-Leucine + 2-Oxoglutarate <=> 4-Methyl-2-oxopentanoate + L-Glutamate (R01090, EC 2.6.1.42). Catalysed by branched-chain amino acid aminotransferase: DK43_05365.

## Compounds on the reference map, across all species
Pyruvate; Acetyl-CoA; 2-Oxobutanoate; L-Leucine; 3-Methyl-2-oxobutanoic acid; L-Valine; L-Threonine; 4-Methyl-2-oxopentanoate; L-Isoleucine; (S)-3-Methyl-2-oxopentanoic acid; 2-Methylmaleate; alpha-Isopropylmalate; (R)-2-Methylmalate; 2-Isopropylmaleate; 3-Hydroxy-3-methyl-2-oxobutanoic acid; (2S)-2-Isopropyl-3-oxosuccinate; (R)-2,3-Dihydroxy-3-methylbutanoate; (2R,3S)-3-Isopropylmalate; (S)-2-Aceto-2-hydroxybutanoate; (R)-2,3-Dihydroxy-3-methylpentanoate; (S)-2-Acetolactate; D-erythro-3-Methylmalate; (R)-3-Hydroxy-3-methyl-2-oxopentanoate

## Related pathways
* Glycine, serine and threonine metabolism; Valine, leucine and isoleucine degradation; Pyruvate metabolism
